Organism: Anthoceros agrestis
Source: MapMan bin assignment (PLAZA 5.0)

Complex (4):
AagrBONN_evm.TU.Sc2ySwM_344.1665, AagrBONN_evm.TU.Sc2ySwM_344.1990, AagrBONN_evm.TU.Sc2ySwM_344.2114, AagrBONN_evm.TU.Sc2ySwM_362.2474

Co-chaperone (1):
AagrBONN_evm.TU.Sc2ySwM_362.1764

AAA-ATPase motor complex (4):
AagrBONN_evm.TU.Sc2ySwM_228.674 AagrBONN_evm.TU.Sc2ySwM_344.4106 AagrBONN_evm.TU.Sc2ySwM_362.1257 AagrBONN_evm.TU.Sc2ySwM_362.1776

Redox regulon complex (1):
AagrBONN_evm.TU.Sc2ySwM_344.3366

Interconnecting (1):
AagrBONN_evm.TU.Sc2ySwM_228.5632

MapMan bin: Protein translocation > chloroplast > inner envelope TIC translocation system
Identifier: 23.1.3
Parent bin: Protein translocation > chloroplast
Child terms with annotated genes: Protein translocation > chloroplast > inner envelope TIC translocation system > TIC-20 complex (4); Protein translocation > chloroplast > inner envelope TIC translocation system > co-chaperone (Tic40) (1); Protein translocation > chloroplast > inner envelope TIC translocation system > AAA-ATPase motor complex (4); Protein translocation > chloroplast > inner envelope TIC translocation system > redox regulon complex (1); Protein translocation > chloroplast > inner envelope TIC translocation system > TOC-TIC interconnecting protein (Tic236) (1)
